Oxidative phosphorylation in Odontesthes bonariensis

Class: Energy metabolism. Proteins placed by automatic annotation (unreviewed entries).

Member: cytochrome-c oxidase (EC 7.1.1.9). Genes: COI (F4Y5H6)
  4 Fe(II)-[cytochrome c] + O2 + 8 H(+)(in) = 4 Fe(III)-[cytochrome c] + 2 H2O + 4 H(+)(out) [RHEA:11436]
